A KEGG organism pathway
Organism: Rosistilla ulvae (Prokaryotes > Bacteria > Planctomycetota > Rosistilla)
Genes are placed on KEGG's reference pathway by orthology. The organism may not use every step.

## Reactions
L-Leucine <=> 4-Methyl-2-oxopentanoate. L-Leucine + 2-Oxoglutarate <=> 4-Methyl-2-oxopentanoate + L-Glutamate (R01090, EC 2.6.1.42). Catalysed by branched-chain amino acid aminotransferase: ilvE_1 (EC9_12140), ilvE_2 (EC9_24320), ilvE_3 (EC9_48020).
4-Methyl-2-oxopentanoate + Thiamin diphosphate => 3-Methyl-1-hydroxybutyl-ThPP. 4-Methyl-2-oxopentanoate + Thiamin diphosphate <=> 3-Methyl-1-hydroxybutyl-ThPP + CO2 (R07601, EC 1.2.4.4). Catalysed by 2-oxoisovalerate dehydrogenase E1 component: bkdA2 (EC9_16590).
3-Methyl-1-hydroxybutyl-ThPP + Enzyme N6-(lipoyl)lysine <=> [Dihydrolipoyllysine-residue (2-methylpropanoyl)transferase] S-(3-methylbutanoyl)dihydrolipoyllysine + Thiamin diphosphate (R07602, EC 1.2.4.4). Catalysed by 2-oxoisovalerate dehydrogenase E1 component: bkdA2.
Enzyme N6-(dihydrolipoyl)lysine => Enzyme N6-(lipoyl)lysine. Enzyme N6-(dihydrolipoyl)lysine + NAD+ <=> Enzyme N6-(lipoyl)lysine + NADH + H+ (R07618, EC 1.8.1.4). Catalysed by dihydrolipoyl dehydrogenase: lpdA (EC9_04080), lpd (EC9_06720).
3-Methylglutaconyl-CoA <=> (S)-3-Hydroxy-3-methylglutaryl-CoA. (S)-3-Hydroxy-3-methylglutaryl-CoA <=> 3-Methylglutaconyl-CoA + H2O (R02085, EC 4.2.1.18). Catalysed by methylglutaconyl-CoA hydratase: echA8_1 (EC9_19580), echA8_2 (EC9_38230).
(R)-Methylmalonyl-CoA <=> Succinyl-CoA (R00833, EC 5.4.99.2). Catalysed by methylmalonyl-CoA mutase, N-terminal domain: scpA_3 (EC9_38280); methylmalonyl-CoA mutase, C-terminal domain: scpA_2 (EC9_38270).
3-Methyl-2-oxobutanoic acid + Thiamin diphosphate => 2-Methyl-1-hydroxypropyl-ThPP. 3-Methyl-2-oxobutanoic acid + Thiamin diphosphate <=> 2-Methyl-1-hydroxypropyl-ThPP + CO2 (R07599, EC 1.2.4.4). Catalysed by 2-oxoisovalerate dehydrogenase E1 component: bkdA2.
2-Methyl-1-hydroxypropyl-ThPP + Enzyme N6-(lipoyl)lysine <=> [Dihydrolipoyllysine-residue (2-methylpropanoyl)transferase] S-(2-methylpropanoyl)dihydrolipoyllysine + Thiamin diphosphate (R07600, EC 1.2.4.4). Catalysed by 2-oxoisovalerate dehydrogenase E1 component: bkdA2.
(S)-3-Methyl-2-oxopentanoic acid + Thiamin diphosphate => 2-Methyl-1-hydroxybutyl-ThPP. (S)-3-Methyl-2-oxopentanoic acid + Thiamin diphosphate <=> 2-Methyl-1-hydroxybutyl-ThPP + CO2 (R07603, EC 1.2.4.4). Catalysed by 2-oxoisovalerate dehydrogenase E1 component: bkdA2.
Enzyme N6-(lipoyl)lysine + 2-Methyl-1-hydroxybutyl-ThPP => [Dihydrolipoyllysine-residue (2-methylpropanoyl)transferase] S-(2-methylbutanoyl)dihydrolipoyllysine + Thiamin diphosphate. 2-Methyl-1-hydroxybutyl-ThPP + Enzyme N6-(lipoyl)lysine <=> [Dihydrolipoyllysine-residue (2-methylpropanoyl)transferase] S-(2-methylbutanoyl)dihydrolipoyllysine + Thiamin diphosphate (R07604, EC 1.2.4.4). Catalysed by 2-oxoisovalerate dehydrogenase E1 component: bkdA2.
2-Methylbut-2-enoyl-CoA => (2S,3S)-3-Hydroxy-2-methylbutanoyl-CoA. (2S,3S)-3-Hydroxy-2-methylbutanoyl-CoA <=> 2-Methylbut-2-enoyl-CoA + H2O (R04204, EC 4.2.1.17). Catalysed by 3-hydroxyacyl-CoA dehydrogenase / enoyl-CoA hydratase / 3-hydroxybutyryl-CoA epimerase: fadJ (EC9_38470).
(2S,3S)-3-Hydroxy-2-methylbutanoyl-CoA <=> 2-Methylacetoacetyl-CoA. (2S,3S)-3-Hydroxy-2-methylbutanoyl-CoA + NAD+ <=> 2-Methylacetoacetyl-CoA + NADH + H+ (R04203, EC 1.1.1.35). Catalysed by 3-hydroxyacyl-CoA dehydrogenase / enoyl-CoA hydratase / 3-hydroxybutyryl-CoA epimerase: fadJ.
2-Methylacetoacetyl-CoA => Propanoyl-CoA + Acetyl-CoA. Propanoyl-CoA + Acetyl-CoA <=> CoA + 2-Methylacetoacetyl-CoA (R00927, EC 2.3.1.16). Catalysed by acetyl-CoA acyltransferase: thlA_2 (EC9_38480).
Acetyl-CoA <=> Acetoacetyl-CoA. 2 Acetyl-CoA <=> CoA + Acetoacetyl-CoA (R00238, EC 2.3.1.16, 2.3.1.9). Catalysed by acetyl-CoA C-acetyltransferase: thlA_1 (EC9_38160), thlA_2, thlA_3 (EC9_50280).
2-Methylprop-2-enoyl-CoA => (S)-3-Hydroxyisobutyryl-CoA. 2-Methylprop-2-enoyl-CoA + H2O <=> (S)-3-Hydroxyisobutyryl-CoA (R04224, EC 4.2.1.17). Catalysed by 3-hydroxyacyl-CoA dehydrogenase / enoyl-CoA hydratase / 3-hydroxybutyryl-CoA epimerase: fadJ.
(S)-3-Hydroxyisobutyrate <=> (S)-Methylmalonate semialdehyde. (S)-3-Hydroxyisobutyrate + NAD+ <=> (S)-Methylmalonate semialdehyde + NADH + H+ (R05066, EC 1.1.1.31). Catalysed by 3-hydroxyisobutyrate dehydrogenase: garR (EC9_27970).
(S)-Methylmalonate semialdehyde => Methylmalonate. (S)-Methylmalonate semialdehyde + NAD+ + H2O <=> Methylmalonate + NADH + H+ (R03869, EC 1.2.1.3). Catalysed by aldehyde dehydrogenase (NAD+): aldA (EC9_11870), puuC (EC9_41930).
3-Methylcrotonyl-CoA <=> 3-Hydroxyisovaleryl-CoA. 3-Hydroxyisovaleryl-CoA <=> 3-Methylcrotonyl-CoA + H2O (R04137, EC 4.2.1.17). Catalysed by 3-hydroxyacyl-CoA dehydrogenase / enoyl-CoA hydratase / 3-hydroxybutyryl-CoA epimerase: fadJ.
L-Valine <=> 3-Methyl-2-oxobutanoic acid. L-Valine + 2-Oxoglutarate <=> 3-Methyl-2-oxobutanoic acid + L-Glutamate (R01214, EC 2.6.1.42). Catalysed by branched-chain amino acid aminotransferase: ilvE_1, ilvE_2, ilvE_3.
L-Isoleucine <=> (S)-3-Methyl-2-oxopentanoic acid. L-Isoleucine + 2-Oxoglutarate <=> (S)-3-Methyl-2-oxopentanoic acid + L-Glutamate (R02199, EC 2.6.1.42). Catalysed by branched-chain amino acid aminotransferase: ilvE_1, ilvE_2, ilvE_3.

This pathway is Valine, leucine and isoleucine degradation - Rosistilla ulvae.
KEGG pathway ruv00280
Class: Metabolism > Amino acid metabolism
